Pathway: Phenylalanine, tyrosine and tryptophan biosynthesis - Methanocella conradii
KEGG pathway mez00400
Organism: Methanocella conradii (Prokaryotes > Archaea > Methanobacteriota > Methanocella)
Genes are placed on KEGG's reference pathway by orthology. The organism may not use every step.
Class: Metabolism > Amino acid metabolism

## Tryptophan biosynthesis, chorismate => tryptophan (module M00023, complete in this genome)
1. Chorismate => Anthranilate. Chorismate + Ammonia <=> Anthranilate + Pyruvate + H2O (R00985, EC 4.1.3.27). Catalysed by anthranilate synthase component I: trpE (Mtc_0374); anthranilate synthase component II: trpG (Mtc_0375). Alternatively: Chorismate + L-Glutamine <=> Anthranilate + Pyruvate + L-Glutamate (R00986, EC 4.1.3.27). Catalysed by anthranilate synthase component I: trpE; anthranilate synthase component II: trpG.
2. Anthranilate <=> N-(5-Phospho-D-ribosyl)anthranilate. N-(5-Phospho-D-ribosyl)anthranilate + Diphosphate <=> Anthranilate + 5-Phospho-alpha-D-ribose 1-diphosphate (R01073, EC 2.4.2.18). Catalysed by anthranilate phosphoribosyltransferase: trpD (Mtc_0376).
3. N-(5-Phospho-D-ribosyl)anthranilate <=> 1-(2-Carboxyphenylamino)-1-deoxy-D-ribulose 5-phosphate (R03509, EC 5.3.1.24). Catalysed by phosphoribosylanthranilate isomerase: trpF (Mtc_0377).
4. 1-(2-Carboxyphenylamino)-1-deoxy-D-ribulose 5-phosphate <=> Indoleglycerol phosphate. 1-(2-Carboxyphenylamino)-1-deoxy-D-ribulose 5-phosphate <=> Indoleglycerol phosphate + CO2 + H2O (R03508, EC 4.1.1.48). Catalysed by indole-3-glycerol phosphate synthase: trpC (Mtc_0373).
5. Indoleglycerol phosphate <=> L-Tryptophan. L-Serine + Indoleglycerol phosphate <=> L-Tryptophan + D-Glyceraldehyde 3-phosphate + H2O (R02722, EC 4.2.1.20). Catalysed by tryptophan synthase alpha chain: trpA (Mtc_0379); tryptophan synthase beta chain: trpB (Mtc_0378); tryptophan synthase beta chain: Mtc_1520.

## Shikimate pathway, phosphoenolpyruvate + erythrose-4P => chorismate (module M00022, partly present)
1. Phosphoenolpyruvate + D-Erythrose 4-phosphate => 2-Dehydro-3-deoxy-D-arabino-heptonate 7-phosphate. Reaction R01826. No gene is listed for this step.
2. 2-Dehydro-3-deoxy-D-arabino-heptonate 7-phosphate => 3-Dehydroquinate. Reaction R03083. No gene is listed for this step.
3. 3-Dehydroquinate <=> 3-Dehydroshikimate. 3-Dehydroquinate <=> 3-Dehydroshikimate + H2O (R03084, EC 4.2.1.10). Catalysed by 3-dehydroquinate dehydratase I: aroD (Mtc_0115).
4. 3-Dehydroshikimate <=> Shikimate. Shikimate + NADP+ <=> 3-Dehydroshikimate + NADPH + H+ (R02413, EC 1.1.1.25). Catalysed by shikimate dehydrogenase: aroE (Mtc_0333).
5. Shikimate => Shikimate 3-phosphate. ATP + Shikimate <=> ADP + Shikimate 3-phosphate (R02412, EC 2.7.1.71). Catalysed by shikimate kinase: aroK (Mtc_0330).
6. Shikimate 3-phosphate <=> 5-O-(1-Carboxyvinyl)-3-phosphoshikimate. Phosphoenolpyruvate + Shikimate 3-phosphate <=> Orthophosphate + 5-O-(1-Carboxyvinyl)-3-phosphoshikimate (R03460, EC 2.5.1.19). Catalysed by 3-phosphoshikimate 1-carboxyvinyltransferase: aroA (Mtc_0827).
7. 5-O-(1-Carboxyvinyl)-3-phosphoshikimate => Chorismate. 5-O-(1-Carboxyvinyl)-3-phosphoshikimate <=> Chorismate + Orthophosphate (R01714, EC 4.2.3.5). Catalysed by chorismate synthase: aroC (Mtc_0828).

## Phenylalanine biosynthesis, chorismate => phenylpyruvate => phenylalanine (module M00024, partly present)
1. Chorismate <=> Prephenate (R01715, EC 5.4.99.5). Catalysed by chorismate mutase: aroQ (Mtc_0331).
2. Prephenate => Phenylpyruvate. Prephenate <=> Phenylpyruvate + H2O + CO2 (R01373, EC 4.2.1.51). Catalysed by prephenate dehydratase: pheA (Mtc_2421).
3. Phenylpyruvate <=> L-Phenylalanine. L-Phenylalanine + 2-Oxoglutarate <=> Phenylpyruvate + L-Glutamate (R00694, EC 2.6.1.1, 2.6.1.9). Catalysed by aspartate aminotransferase: Mtc_1359, Mtc_1379; histidinol-phosphate aminotransferase: hisC (Mtc_1870).

## Tyrosine biosynthesis, chorismate => HPP => tyrosine (module M00025, partly present)
1. Chorismate <=> Prephenate. Reaction R01715 (aroQ), as in step 1 of module M00024.
2. Prephenate <=> 3-(4-Hydroxyphenyl)pyruvate. Prephenate + NAD+ <=> 3-(4-Hydroxyphenyl)pyruvate + CO2 + NADH + H+ (R01728, EC 1.3.1.12). Catalysed by prephenate dehydrogenase: tyrA (Mtc_0332).
3. 3-(4-Hydroxyphenyl)pyruvate <=> L-Tyrosine. L-Tyrosine + 2-Oxoglutarate <=> 3-(4-Hydroxyphenyl)pyruvate + L-Glutamate (R00734, EC 2.6.1.1, 2.6.1.9). Catalysed by aspartate aminotransferase: Mtc_1359, Mtc_1379; histidinol-phosphate aminotransferase: hisC.

## Further reactions
L-Arogenate => L-Phenylalanine. L-Arogenate <=> L-Phenylalanine + H2O + CO2 (R00691, EC 4.2.1.51). Catalysed by prephenate dehydratase: pheA.
Indoleglycerol phosphate <=> Indole. Indoleglycerol phosphate <=> Indole + D-Glyceraldehyde 3-phosphate (R02340, EC 4.2.1.20). Catalysed by tryptophan synthase alpha chain: trpA; tryptophan synthase beta chain: trpB; tryptophan synthase beta chain: Mtc_1520.
Indole => L-Tryptophan. L-Serine + Indole <=> L-Tryptophan + H2O (R00674, EC 4.2.1.20). Catalysed by tryptophan synthase alpha chain: trpA; tryptophan synthase beta chain: trpB; tryptophan synthase beta chain: Mtc_1520.
6-Deoxy-5-ketofructose 1-phosphate + L-Aspartate 4-semialdehyde => 2-Amino-3,7-dideoxy-D-threo-hept-6-ulosonic acid. L-Aspartate 4-semialdehyde + 6-Deoxy-5-ketofructose 1-phosphate <=> 2-Amino-3,7-dideoxy-D-threo-hept-6-ulosonic acid + Hydroxypyruvaldehyde phosphate (R08568, EC 2.2.1.10). Catalysed by fructose-bisphosphate aldolase / 2-amino-3,7-dideoxy-D-threo-hept-6-ulosonate synthase: aroF (Mtc_1383), Mtc_1667.
2-Amino-3,7-dideoxy-D-threo-hept-6-ulosonic acid => 3-Dehydroquinate. 2-Amino-3,7-dideoxy-D-threo-hept-6-ulosonic acid + H2O + NAD+ <=> 3-Dehydroquinate + Ammonia + NADH + H+ (R08569, EC 1.4.1.24). Catalysed by 3-dehydroquinate synthase II: aroB (Mtc_1382).

## Modules complete in this genome
Tryptophan biosynthesis, chorismate => tryptophan (M00023)
